Organism: Gossypium arboreum
Source: PlantGSEA

Genes (3):
- Cotton_A_10908
- Cotton_A_15660
- Cotton_A_22675

Gene list: MTOR_SIGNALING_PATHWAY
ko04150 mTOR signaling pathway
